L-methionine biosynthesis via de novo pathway in Nakamurella multipartita DSM 44233

Class: Amino-acid biosynthesis. Proteins placed by automatic annotation (unreviewed entries).

Sub-pathway: L-homoserine from L-aspartate
Step 1 of 3: aspartate kinase (EC 2.7.2.4). Genes: Namu_0694 (C8X8D2)
  L-aspartate + ATP = 4-phospho-L-aspartate + ADP [RHEA:23776]
Step 2 of 3: aspartate-semialdehyde dehydrogenase (EC 1.2.1.11). Genes: asd (Namu_0695, C8X8D3)
  L-aspartate 4-semialdehyde + phosphate + NADP(+) = 4-phospho-L-aspartate + NADPH + H(+) [RHEA:24284]
Step 3 of 3: homoserine dehydrogenase (EC 1.1.1.3). Genes: Namu_2095 (C8XIA4)
  L-homoserine + NAD(+) = L-aspartate 4-semialdehyde + NADH + H(+) [RHEA:15757]
  L-homoserine + NADP(+) = L-aspartate 4-semialdehyde + NADPH + H(+) [RHEA:15761]

Sub-pathway: L-methionine from L-homocysteine (MetH route)
Step 1 of 1: methionine synthase (EC 2.1.1.13). Genes: Namu_2786 (C8X8S7)
  (6S)-5-methyl-5,6,7,8-tetrahydrofolate + L-homocysteine = (6S)-5,6,7,8-tetrahydrofolate + L-methionine [RHEA:11172]

Sub-pathway: O-acetyl-L-homoserine from L-homoserine
Step 1 of 1: homoserine O-acetyltransferase (EC 2.3.1.31). Genes: metXA (Namu_4432, C8XKR1)
  L-homoserine + acetyl-CoA = O-acetyl-L-homoserine + CoA [RHEA:13701]
